Pathway: Meiosis - yeast - Remersonia thermophila
KEGG pathway rthe04113
Organism: Remersonia thermophila (Eukaryotes > Fungi > Ascomycetes > Sordariomycetes)
The steps and any description are KEGG's general ones. This genome's genes are matched to them by orthology.
Class: Cellular Processes > Cell growth and death

[Interactions and regulation (reference wiring, genes placed by orthology)]
- D-Glucose is linked to the complex of VTJ83DRAFT_4440 + VTJ83DRAFT_2590/VTJ83DRAFT_4196 (relation type not given).
- The complex of VTJ83DRAFT_4440 + VTJ83DRAFT_2590/VTJ83DRAFT_4196 activates VTJ83DRAFT_303.
- VTJ83DRAFT_4187/VTJ83DRAFT_7242 activates VTJ83DRAFT_303.
- VTJ83DRAFT_226 binds VTJ83DRAFT_5953.
- The complex of VTJ83DRAFT_7510 + VTJ83DRAFT_4540 inhibits the complex of VTJ83DRAFT_6175 group (VTJ83DRAFT_6175, VTJ83DRAFT_5956, VTJ83DRAFT_2607, VTJ83DRAFT_823, VTJ83DRAFT_1603, VTJ83DRAFT_5823, VTJ83DRAFT_1913, VTJ83DRAFT_6219, VTJ83DRAFT_3033) + VTJ83DRAFT_455.
- VTJ83DRAFT_3977 inhibits VTJ83DRAFT_7138 by phosphorylation.
- VTJ83DRAFT_1207 inhibits the complex of VTJ83DRAFT_812 + VTJ83DRAFT_5681 + VTJ83DRAFT_3876 + VTJ83DRAFT_5626 and VTJ83DRAFT_259.
- VTJ83DRAFT_259 indirectly activates VTJ83DRAFT_7138.
- VTJ83DRAFT_1207 inhibits the complex of VTJ83DRAFT_812 + VTJ83DRAFT_5681 + VTJ83DRAFT_3876 + VTJ83DRAFT_5626.
- VTJ83DRAFT_1066/VTJ83DRAFT_1804 inhibits VTJ83DRAFT_5986 by phosphorylation.
- VTJ83DRAFT_7138 activates VTJ83DRAFT_584 by phosphorylation.
- VTJ83DRAFT_584 binds VTJ83DRAFT_5922 group (VTJ83DRAFT_5922, VTJ83DRAFT_5818, VTJ83DRAFT_1989, VTJ83DRAFT_4928, VTJ83DRAFT_6670, VTJ83DRAFT_6398).
- VTJ83DRAFT_5922 group binds VTJ83DRAFT_1915 group (VTJ83DRAFT_1915, VTJ83DRAFT_2371, VTJ83DRAFT_2411, VTJ83DRAFT_3991, VTJ83DRAFT_5033, VTJ83DRAFT_4150).
- VTJ83DRAFT_6802 activates VTJ83DRAFT_4234 by phosphorylation.
- The complex of VTJ83DRAFT_3455 + VTJ83DRAFT_829/VTJ83DRAFT_4333 indirectly activates VTJ83DRAFT_3876.
- VTJ83DRAFT_4730 binds VTJ83DRAFT_1915 group.
- The complex of VTJ83DRAFT_2912 + VTJ83DRAFT_5546 activates VTJ83DRAFT_1915 group by phosphorylation.

[Genes]
- VTJ83DRAFT_303 (98124010): adenylate cyclase [K01768; EC 4.6.1.1]
- VTJ83DRAFT_2299 (98123197): checkpoint serine/threonine-protein kinase [K02178; EC 2.7.11.1]
- VTJ83DRAFT_1915 (98122771): DNA replication licensing factor MCM5 [K02209; EC 5.6.2.3]
- VTJ83DRAFT_2371 (98123278): DNA replication licensing factor MCM7 [K02210; EC 5.6.2.3]
- VTJ83DRAFT_2411 (98123323): DNA replication licensing factor MCM4 [K02212; EC 5.6.2.3]
- VTJ83DRAFT_584 (98127128): cell division control protein 6 [K02213]
- VTJ83DRAFT_2912 (98123879): cell division control protein 7 [K02214; EC 2.7.11.1]
- VTJ83DRAFT_351 (98124540): serine/threonine-protein kinase CHEK1 [K02216; EC 2.7.11.1]
- VTJ83DRAFT_5546 (98126802): regulatory subunit for Cdc7p protein kinase [K02309]
- VTJ83DRAFT_1207 (98121985): separase [K02365; EC 3.4.22.49]
- VTJ83DRAFT_7510 (98128985): mitotic spindle assembly checkpoint protein MAD2 [K02537]
- VTJ83DRAFT_3991 (98125074): DNA replication licensing factor MCM2 [K02540; EC 5.6.2.3]
- VTJ83DRAFT_5033 (98126233): DNA replication licensing factor MCM3 [K02541; EC 5.6.2.3]
- VTJ83DRAFT_4150 (98125252): DNA replication licensing factor MCM6 [K02542; EC 5.6.2.3]
- VTJ83DRAFT_5922 (98127220): origin recognition complex subunit 1 [K02603]
- VTJ83DRAFT_5818 (98127104): origin recognition complex subunit 2 [K02604]
- VTJ83DRAFT_1989 (98122852): origin recognition complex subunit 3 [K02605]
- VTJ83DRAFT_4928 (98126115): origin recognition complex subunit 4 [K02606]
- VTJ83DRAFT_6670 (98128051): origin recognition complex subunit 5 [K02607]
- VTJ83DRAFT_6398 (98127748): origin recognition complex subunit 6 [K02608]
- VTJ83DRAFT_226 (98123154): cell cycle checkpoint protein [K02830; EC 3.1.11.2]
- VTJ83DRAFT_3977 (98125058): mitosis inhibitor protein kinase SWE1 [K03114; EC 2.7.11.1]
- VTJ83DRAFT_6175 (98127501): anaphase-promoting complex subunit 1 [K03348]
- VTJ83DRAFT_5956 (98127257): anaphase-promoting complex subunit 2 [K03349]
- VTJ83DRAFT_2607 (98123540): anaphase-promoting complex subunit 3 [K03350]
- VTJ83DRAFT_823 (98129153): anaphase-promoting complex subunit 4 [K03351]
- VTJ83DRAFT_1603 (98122425): anaphase-promoting complex subunit 5 [K03352]
- VTJ83DRAFT_5823 (98127110): anaphase-promoting complex subunit 6 [K03353]
- VTJ83DRAFT_1913 (98122769): anaphase-promoting complex subunit 8 [K03355]
- VTJ83DRAFT_6219 (98127550): anaphase-promoting complex subunit 10 [K03357]
- VTJ83DRAFT_3033 (98124014): anaphase-promoting complex subunit 11 [K03358]
- VTJ83DRAFT_455 (98125695): cell division cycle 20, cofactor of APC complex [K03363]
- VTJ83DRAFT_829 (98129159): serine/threonine-protein phosphatase 2A regulatory subunit A [K03456]
- VTJ83DRAFT_1066 (98121828): protein kinase A [K04345; EC 2.7.11.11]
- VTJ83DRAFT_1804 (98122648): protein kinase A [K04345; EC 2.7.11.11]
- VTJ83DRAFT_4333 (98125455): serine/threonine-protein phosphatase 2A catalytic subunit [K04382; EC 3.1.3.16]
- VTJ83DRAFT_7138 (98128571): cyclin-dependent kinase [K04563; EC 2.7.11.22]
- VTJ83DRAFT_2590 (98123521): guanine nucleotide-binding protein G(i) subunit alpha [K04630]
- VTJ83DRAFT_4196 (98125302): guanine nucleotide-binding protein G(i) subunit alpha [K04630]
- VTJ83DRAFT_1133 (98121903): serine/threonine-protein phosphatase PP1 catalytic subunit [K06269; EC 3.1.3.16]
- VTJ83DRAFT_2400 (98123311): serine/threonine-protein phosphatase PP1 catalytic subunit [K06269; EC 3.1.3.16]
- VTJ83DRAFT_4730 (98125896): cell division control protein 45 [K06628]
- VTJ83DRAFT_5681 (98126952): structural maintenance of chromosome 1 [K06636]
- VTJ83DRAFT_259 (98123520): cell division cycle 14 [K06639; EC 3.1.3.16, 3.1.3.48]
- VTJ83DRAFT_5953 (98127254): cell cycle checkpoint protein [K06662]
- VTJ83DRAFT_812 (98129141): structural maintenance of chromosome 3 (chondroitin sulfate proteoglycan 6) [K06669]
- VTJ83DRAFT_5626 (98126891): cohesin complex subunit SA-1/2 [K06671]
- VTJ83DRAFT_4540 (98125685): mitotic spindle assembly checkpoint protein MAD1 [K06679]
- VTJ83DRAFT_5288 (98126515): serine/threonine-protein kinase mTOR [K07203; EC 2.7.11.1]
- VTJ83DRAFT_4187 (98125292): GTPase KRas [K07827]
- VTJ83DRAFT_7242 (98128687): GTPase KRas [K07827]
- VTJ83DRAFT_4226 (98125336): MFS transporter, SP family, sugar:H+ symporter [K08139]
- VTJ83DRAFT_59 (98127194): MFS transporter, SP family, sugar:H+ symporter [K08139]
- VTJ83DRAFT_609 (98127406): MFS transporter, SP family, sugar:H+ symporter [K08139]
- VTJ83DRAFT_6100 (98127419): MFS transporter, SP family, sugar:H+ symporter [K08139]
- VTJ83DRAFT_6707 (98128092): MFS transporter, SP family, sugar:H+ symporter [K08139]
- VTJ83DRAFT_6930 (98128340): MFS transporter, SP family, sugar:H+ symporter [K08139]
- VTJ83DRAFT_1871 (98122722): meiotic recombination protein SPO11 [K10878]
- VTJ83DRAFT_3455 (98124479): serine/threonine-protein phosphatase 2A regulatory subunit B' [K11584]
- VTJ83DRAFT_7191 (98128630): carbon catabolite-derepressing protein kinase [K12761; EC 2.7.11.1]
- VTJ83DRAFT_4440 (98125574): G protein-coupled receptor GPR1 [K12762]
- VTJ83DRAFT_6802 (98128198): meiosis induction protein kinase IME2/SME1 [K12765; EC 2.7.11.1]
- VTJ83DRAFT_5986 (98127290): serine/threonine-protein kinase RIM15 [K12767; EC 2.7.11.36]
- VTJ83DRAFT_4234 (98125345): meiosis-specific transcription factor NDT80 [K12769]
- VTJ83DRAFT_3876 (98124946): meiotic recombination protein REC8, fungi type [K12780]
